Glycolysis in Castellaniella defragrans 65Phen

Class: Carbohydrate degradation. Proteins placed by automatic annotation (unreviewed entries).

Sub-pathway: D-glyceraldehyde 3-phosphate and glycerone phosphate from D-glucose
Step 2 of 4: glucose-6-phosphate isomerase (EC 5.3.1.9). Genes: pgi (BN940_00186, W8WS62), pgi (BN940_13511, W8X5G9)
  alpha-D-glucose 6-phosphate = beta-D-fructose 6-phosphate [RHEA:11816]
Step 4 of 4: fructose-bisphosphate aldolase (EC 4.1.2.13). Genes: BN940_14831 (W8X5R4)
  beta-D-fructose 1,6-bisphosphate = D-glyceraldehyde 3-phosphate + dihydroxyacetone phosphate [RHEA:14729]

Sub-pathway: D-glyceraldehyde 3-phosphate from glycerone phosphate
Step 1 of 1: triose-phosphate isomerase (EC 5.3.1.1). Genes: tpiA (BN940_13771, W8X507)
  D-glyceraldehyde 3-phosphate = dihydroxyacetone phosphate [RHEA:18585]

Sub-pathway: pyruvate from D-glyceraldehyde 3-phosphate
Step 2 of 5: phosphoglycerate kinase (EC 2.7.2.3). Genes: pgk (BN940_15291, W8X5C3)
  (2R)-3-phosphoglycerate + ATP = (2R)-3-phospho-glyceroyl phosphate + ADP [RHEA:14801]
Step 3 of 5: phosphoglycerate mutase (2,3-diphosphoglycerate-dependent) (EC 5.4.2.11); phosphoglycerate mutase (2,3-diphosphoglycerate-independent) (EC 5.4.2.12). Genes: gpmA (BN940_03321, W8WUD4)
  (2R)-2-phosphoglycerate = (2R)-3-phosphoglycerate [RHEA:15901]
Step 4 of 5: phosphopyruvate hydratase (EC 4.2.1.11). Genes: eno (BN940_05711, W8X369)
  (2R)-2-phosphoglycerate = phosphoenolpyruvate + H2O [RHEA:10164]
Step 5 of 5: pyruvate kinase (EC 2.7.1.40). Genes: BN940_01071 (W8X1D7), BN940_12231 (W8X4L7)
  pyruvate + ATP = phosphoenolpyruvate + ADP + H(+) [RHEA:18157]
